Dimethylallyl diphosphate biosynthesis in Vireo altiloquus

Class: Isoprenoid biosynthesis. Proteins placed by automatic annotation (unreviewed entries).

Sub-pathway: dimethylallyl diphosphate from isopentenyl diphosphate
Step 1 of 1: isopentenyl-diphosphate Delta-isomerase (EC 5.3.3.2). Genes: Idi1 (VIRALT_R14624, A0A7K5LJ12)
  isopentenyl diphosphate = dimethylallyl diphosphate [RHEA:23284]
